# Protein modification > lipidation > glycophosphatidylinositol (GPI) anchor addition

Organism: Saccharum spontaneum
Source: MapMan bin assignment (PLAZA 5.0)

Protein modification > lipidation > glycophosphatidylinositol (GPI) anchor addition > GPI pre-assembly (55):
Sspon.01G0013720-2C Sspon.05G0008830-1A Sspon.03G0017610-1A Sspon.03G0021560-2D Sspon.05G0008830-1P Sspon.05G0011550-4D Sspon.06G0024470-1B Sspon.02G0020980-1A Sspon.01G0034450-2C Sspon.02G0019000-1A Sspon.01G0034450-1P Sspon.02G0041450-1B Sspon.03G0017610-2B Sspon.05G0000760-2D Sspon.02G0054000-2D Sspon.01G0013720-1A Sspon.05G0011550-3C Sspon.06G0034630-1D Sspon.03G0013740-1A Sspon.04G0029940-3D Sspon.01G0034450-1B Sspon.01G0001760-4D Sspon.03G0017610-3D Sspon.05G0000760-1A Sspon.05G0000730-2D
Sspon.07G0025840-2D Sspon.04G0009610-1A Sspon.03G0013740-1P Sspon.01G0001760-1A Sspon.05G0011550-1A Sspon.04G0009610-2C Sspon.04G0029940-2C Sspon.04G0009610-1T Sspon.03G0013740-2B Sspon.03G0027020-1B Sspon.04G0024450-2C Sspon.02G0020980-2B Sspon.07G0025840-1T Sspon.07G0025840-1B Sspon.05G0011550-2B Sspon.03G0017610-1T Sspon.02G0019000-2D Sspon.06G0024470-2D Sspon.01G0013720-1P Sspon.03G0027020-2D Sspon.04G0024450-3D Sspon.05G0000730-1A Sspon.02G0054000-1C Sspon.04G0022070-1B Sspon.04G0009610-3D
Sspon.04G0024450-1B Sspon.06G0024470-1P Sspon.03G0013740-3C Sspon.04G0029940-1B Sspon.05G0008830-3D

Protein modification > lipidation > glycophosphatidylinositol (GPI) anchor addition > GPI transamidase complex (19):
- Sspon.03G0022490-1A
- Sspon.03G0022490-2C
- Sspon.03G0022490-3D
- Sspon.03G0023580-1A
- Sspon.03G0023580-2C
- Sspon.03G0023580-3D
- Sspon.03G0045950-1D
- Sspon.04G0005970-1A
- Sspon.04G0005970-2B
- Sspon.04G0005970-3C
- Sspon.04G0013580-1A
- Sspon.04G0013580-2B
- Sspon.04G0015520-2B
- Sspon.04G0015520-4D
- Sspon.04G0031730-1C
- Sspon.05G0025480-1B
- Sspon.05G0025480-1P
- Sspon.05G0025480-2C
- Sspon.05G0025480-3D

Identifier: 18.3.4
Parent bin: Protein modification > lipidation
Child terms with annotated genes: Protein modification > lipidation > glycophosphatidylinositol (GPI) anchor addition > GPI pre-assembly (55); Protein modification > lipidation > glycophosphatidylinositol (GPI) anchor addition > GPI transamidase complex (19)
